Organism: Globodera pallida. Proteins placed by automatic annotation (unreviewed entries).

Sub-pathway: D-glyceraldehyde 3-phosphate and acetaldehyde from 2-deoxy-alpha-D-ribose 1-phosphate
Step 2 of 2: deoxyribose-phosphate aldolase (EC 4.1.2.4). Genes: A0A183C934, A0A183C936
  2-deoxy-D-ribose 5-phosphate = D-glyceraldehyde 3-phosphate + acetaldehyde [RHEA:12821]

Pathway: 2-deoxy-D-ribose 1-phosphate degradation (carbohydrate degradation) in Globodera pallida.
